Pathway: alpha-Linolenic acid metabolism - Auritidibacter ignavus
KEGG pathway aig00592
Organism: Auritidibacter ignavus (Prokaryotes > Bacteria > Actinomycetota > Auritidibacter)
Genes are placed on KEGG's reference pathway by orthology. The organism may not use every step.
Only part of this genome's gene assignments is listed here.
Class: Metabolism > Lipid metabolism

## Reactions
OPC8-CoA => trans-2-Enoyl-OPC8-CoA. OPC8-CoA + FAD <=> trans-2-Enoyl-OPC8-CoA + FADH2 (R07888, EC 1.3.3.6). Catalysed by acyl-CoA oxidase: QDX25_02820.
OPC6-CoA => trans-2-Enoyl-OPC6-CoA. OPC6-CoA + FAD <=> trans-2-Enoyl-OPC6-CoA + FADH2 (R07892, EC 1.3.3.6). Catalysed by acyl-CoA oxidase: QDX25_02820.
OPC4-CoA => trans-2-Enoyl-OPC4-CoA. OPC4-CoA + FAD <=> trans-2-Enoyl-OPC4-CoA + FADH2 (R07896, EC 1.3.3.6). Catalysed by acyl-CoA oxidase: QDX25_02820.
